One subsystem of 2697503.3 (emmamglass/ProbioticsAndWomensHealth), a genome-scale metabolic model of Virgibacillus doumboii: 39 reactions.
The model file names no subsystems; reactions are grouped by the subsystem or pathway that their identifiers have in BiGG, VMH, KEGG or MetaCyc, so a group may be only a fragment of its pathway.

1. sulfate transport via sodium symport
   Sulfate [extracellular] + 2 Na+ [extracellular] ⇌ 2 Na+ [cytosol] + Sulfate [cytosol]

2. Nonpolar-Amino-Acid-Transporting Atpase, EC 3.6.3.22
   L-Proline [extracellular] + H2O [extracellular] + ATP [cytosol] → ADP [cytosol] + Phosphate [cytosol] + H+ [cytosol] + L-Proline [cytosol]

3. L-proline transport via diffusion (extracellular to periplasm)
   L-Proline [extracellular] ⇌ L-Proline [cytosol]

4. ATP phosphohydrolase (polar-amino-acid-importing), EC 3.6.3.21
   L-Tyrosine [extracellular] + H2O [extracellular] + ATP [cytosol] → ADP [cytosol] + Phosphate [cytosol] + H+ [cytosol] + L-Tyrosine [cytosol]

5. Abc-Type Manganese Permease Complex, EC 3.6.3.35, 3.A.1.15.-, 7.2.2.c
   Mn2+ [extracellular] + H2O [extracellular] + ATP [cytosol] ⇌ Mn2+ [cytosol] + ADP [cytosol] + Phosphate [cytosol] + H+ [cytosol]

6. Light_rxn_1
   2 NADPH [cytosol] + O2 [cytosol] + 14 H+ [cytosol] → 12 H+ [extracellular] + 2 H2O [extracellular] + 2 NADP [cytosol]

7. Vitamin B6 Transport (Plasma Membrane)
   Pyridoxol [extracellular] ⇌ Pyridoxol [cytosol]

8. Biotin ABC transporter
   BIOT [extracellular] + H2O [extracellular] + ATP [cytosol] → ADP [cytosol] + Phosphate [cytosol] + H+ [cytosol] + BIOT [cytosol]

9. nitrite Reductase (Menaquinole-8, periplasm)
   Nitrite [extracellular] + 3 Menaquinol 8 [extracellular] + H+ [extracellular] → 3 Menaquinone 8 [cytosol] + 2 H2O [cytosol] + NH3 [cytosol]

10. Trithionate Reductase
   Trithionate [extracellular] + Menaquinol 8 [extracellular] ⇌ Sulfite [cytosol] + H2S2O3 [cytosol] + Menaquinone 8 [cytosol]

11. calcium (Ca+2) transport via diffusion (extracellular to periplasm)
   Ca2+ [extracellular] ⇌ Ca2+ [cytosol]

12. Chloride/Proton Antiport
   2 Cl- [extracellular] + H+ [extracellular] ⇌ H+ [cytosol] + 2 Cl- [cytosol]

13. deoxycytidine transport via diffusion (extracellular to periplasm)
   Deoxycytidine [extracellular] ⇌ Deoxycytidine [cytosol]

14. Mg2+-Importing Atpase, EC 3.6.3.2, 7.2.2.m
   Mg [extracellular] + H2O [extracellular] + ATP [cytosol] → ADP [cytosol] + Phosphate [cytosol] + H+ [cytosol] + Mg [cytosol]

15. deoxyadenosine transport via diffusion (extracellular to periplasm)
   Deoxyadenosine [extracellular] ⇌ Deoxyadenosine [cytosol]

16. Cotransport of L-histidine and H+
   2 L-Histidine [extracellular] + 2 H+ [extracellular] ⇌ 2 H+ [cytosol] + 2 L-Histidine [cytosol]

17. Nonpolar-Amino-Acid-Transporting Atpase, EC 3.6.3.22
   L-Valine [extracellular] + H2O [extracellular] + ATP [cytosol] → ADP [cytosol] + Phosphate [cytosol] + H+ [cytosol] + L-Valine [cytosol]

18. Cotransport of L-methionine and H+
   2 L-Methionine [extracellular] + 2 H+ [extracellular] ⇌ 2 L-Methionine [cytosol] + 2 H+ [cytosol]

19. Cotransport of L-leucine and H+
   2 L-Leucine [extracellular] + 2 H+ [extracellular] ⇌ 2 H+ [cytosol] + 2 L-Leucine [cytosol]

20. rxn11334
   H+ [extracellular] + Nicotinamide [extracellular] ⇌ H+ [cytosol] + Nicotinamide [cytosol]

21. Riboflavin Transport In Via Proton Symport
   H+ [extracellular] + Riboflavin [extracellular] ⇌ H+ [cytosol] + Riboflavin [cytosol]

22. Cotransport of L-phenylalanine and H+
   2 L-Phenylalanine [extracellular] + 2 H+ [extracellular] ⇌ 2 L-Phenylalanine [cytosol] + 2 H+ [cytosol]

23. Folate Transport Via Proton Simport
   Folate [extracellular] + H+ [extracellular] ⇌ H+ [cytosol] + Folate [cytosol]

24. Rxnbwi-115367.Ce
   Co2+ [extracellular] + H2O [extracellular] + ATP [cytosol] ⇌ ADP [cytosol] + Phosphate [cytosol] + H+ [cytosol] + Co2+ [cytosol]

25. Thiamine transport via diffusion (extracellular to periplasm)
   Thiamin [extracellular] ⇌ Thiamin [cytosol]

26. Nonpolar-Amino-Acid-Transporting Atpase, EC 3.6.3.22
   H2O [extracellular] + ATP [cytosol] + L-Tryptophan [extracellular] → ADP [cytosol] + Phosphate [cytosol] + L-Tryptophan [cytosol] + H+ [cytosol]

27. Pantothenate transport via diffusion (extracellular to periplasm)
   PAN [extracellular] ⇌ PAN [cytosol]

28. Light_rxn_2
   3 ADP [cytosol] + 3 Phosphate [extracellular] + 14 H+ [extracellular] ⇌ 3 H2O [cytosol] + 3 ATP [cytosol] + 11 H+ [cytosol]

29. Cotransport of L-serine and H+
   2 L-Serine [extracellular] + 2 H+ [extracellular] ⇌ 2 L-Serine [cytosol] + 2 H+ [cytosol]

30. Cotransport of L-alanine and H+
   2 L-Alanine [extracellular] + 2 H+ [extracellular] ⇌ 2 L-Alanine [cytosol] + 2 H+ [cytosol]

31. sodium independent glutamine/arginine exchange
   L-Arginine [extracellular] + L-Glutamine [extracellular] ⇌ L-Arginine [cytosol] + L-Glutamine [cytosol]

32. L-threonine transport via diffusion (extracellular to periplasm)
   L-Threonine [extracellular] ⇌ L-Threonine [cytosol]

33. D-Glucose Transport Via Pep:Pyr Pts
   D-Glucose [extracellular] + Phosphoenolpyruvate [cytosol] → Pyruvate [cytosol] + D-glucose-6-phosphate [cytosol]

34. Cotransport of L-glycine and H+
   2 Glycine [extracellular] + 2 H+ [extracellular] ⇌ 2 Glycine [cytosol] + 2 H+ [cytosol]

35. aspartate-glutamate peroxisomal shuttle
   L-Glutamate [extracellular] + L-Aspartate [extracellular] ⇌ L-Glutamate [cytosol] + L-Aspartate [cytosol]

36. L-isoleucine transport via diffusion (extracellular to periplasm)
   L-Isoleucine [extracellular] ⇌ L-Isoleucine [cytosol]

37. Trans-Rxnbwi-115362.Ce.Maizeexp.Asn_Asn
   L-Asparagine [extracellular] ⇌ L-Asparagine [cytosol]

38. Cotransport of L-cysteine and H+
   2 H+ [extracellular] + 2 L-Cysteine [extracellular] ⇌ 2 H+ [cytosol] + 2 L-Cysteine [cytosol]

39. L-lysine transport via diffusion (extracellular to periplasm)
   L-Lysine [extracellular] ⇌ L-Lysine [cytosol]

Subsystem: Transport